# Vesicle trafficking > endocytic trafficking > clathrin-independent machinery > adapter protein (Flotillin)

Organism: Davidia involucrata
Source: MapMan bin assignment (PLAZA 5.0)

Genes assigned to this bin (4):
Dinv23315, Dinv12790, Dinv18176, Dinv18179

Identifier: 22.4.5.1
Parent bin: Vesicle trafficking > endocytic trafficking > clathrin-independent machinery
